One subsystem of EMBL GEMs Bradyrhizobium erythrophlei GAS242, a genome-scale metabolic model of Bradyrhizobium erythrophlei GAS242: 3 reactions and 2 genes.
The model file names no subsystems; reactions are grouped by the subsystem or pathway that their identifiers have in BiGG, VMH, KEGG or MetaCyc, so a group may be only a fragment of its pathway.

1. Dihydroneopterin aldolase
   Dihydroneopterin -> Glycolaldehyde + 2 Amino 4 hydroxy 6 hydroxymethyl 7 8 dihydropteridine  (cytosol)
   Genes: WP_079573625.1

2. Dihydropteroate synthase
   4-Aminobenzoate + 2 Amino 4 hydroxy 6 hydroxymethyl 7 8 dihydropteridine -> Dihydropteroate + H2O  (cytosol)
   Genes: WP_079567998.1

3. PABB, EC 2.6.1.85
   Chorismate + Ammonium -> 4-amino-4-deoxychorismate + H2O  (cytosol)

Genes: WP_079573625.1, WP_079567998.1

Subsystem: Folate biosynthesis